Pathway: D-Amino acid metabolism - Sulfitobacter mediterraneus
KEGG pathway smed00470
Organism: Sulfitobacter mediterraneus (Prokaryotes > Bacteria > Alphaproteobacteria > Sulfitobacter)
Genes are placed on KEGG's reference pathway by orthology. The organism may not use every step.
Class: Metabolism > Metabolism of other amino acids

Reactions
* 2,5-Dioxopentanoate => 2-Oxoglutarate. 2,5-Dioxopentanoate + NADP+ + H2O <=> 2-Oxoglutarate + NADPH + H+ (R00264, EC 1.2.1.26). Catalysed by 2,5-dioxopentanoate dehydrogenase: JNX03_12510.
* D-Arginine => 5-Guanidino-2-oxopentanoate. D-Arginine + Acceptor + H2O <=> 5-Guanidino-2-oxopentanoate + Ammonia + Reduced acceptor (R11018, EC 1.4.99.6). Catalysed by D-arginine dehydrogenase: JNX03_12555, JNX03_17710, JNX03_19520.
* D-Ornithine <=> 5-Amino-2-oxopentanoic acid. D-Ornithine + 2-Oxo acid <=> 5-Amino-2-oxopentanoic acid + D-Amino acid (R02459, EC 2.6.1.21). Catalysed by D-alanine transaminase: JNX03_11775.
* D-Arginine <=> 5-Guanidino-2-oxopentanoate. D-Arginine + 2-Oxo acid <=> 5-Guanidino-2-oxopentanoate + D-Amino acid (R02924, EC 2.6.1.21). Catalysed by D-alanine transaminase: JNX03_11775.
* L-Arginine <=> D-Arginine (R00567, EC 5.1.1.10). Catalysed by amino-acid racemase: alr (JNX03_17170).
* L-Alanine <=> D-Alanine (R00401, EC 5.1.1.1). Catalysed by alanine racemase: alr (JNX03_05960).
* D-Alanine <=> Pyruvate. D-Alanine + 2-Oxoglutarate <=> Pyruvate + D-Glutamate (R01148, EC 2.6.1.21). Catalysed by D-alanine transaminase: JNX03_11775.
* D-Alanine => D-Alanyl-D-alanine. ATP + 2 D-Alanine <=> ADP + Orthophosphate + D-Alanyl-D-alanine (R01150, EC 6.3.2.4). Catalysed by D-alanine-D-alanine ligase: JNX03_06565.
* D-Alanine <=> Pyruvate. D-Amino acid + Pyruvate <=> 2-Oxo acid + D-Alanine (R01344, EC 2.6.1.21). Catalysed by D-alanine transaminase: JNX03_11775.
* L-Aspartate <=> D-Aspartate (R00491, EC 5.1.1.13). Catalysed by aspartate racemase: JNX03_06510, JNX03_20370.
* L-Glutamine <=> D-Glutamine (R00579, EC 5.1.1.10). Catalysed by amino-acid racemase: alr.
* D-Glutamine => D-Glutamate. D-Glutamine + H2O <=> D-Glutamate + Ammonia (R01579, EC 3.5.1.2). Catalysed by glutaminase: JNX03_06620; phosphoribosylformylglycinamidine synthase subunit PurQ / glutaminase: purQ (JNX03_05160).
* D-Glutamate => UDP-N-acetylmuramoyl-L-alanyl-D-glutamate. ATP + UDP-N-acetylmuramoyl-L-alanine + D-Glutamate <=> ADP + Orthophosphate + UDP-N-acetylmuramoyl-L-alanyl-D-glutamate (R02783, EC 6.3.2.9). Catalysed by UDP-N-acetylmuramoylalanine--D-glutamate ligase: JNX03_06615.
* D-Glutamate => N-Acetyl-D-glutamate. D-Glutamate + Acetyl-CoA <=> N-Acetyl-D-glutamate + CoA (R13096, EC 2.3.1.-). Catalysed by D-glutamate N-acetyltransferase: JNX03_11785.
* N-Acetyl-D-glutamate <=> N-Acetyl-L-glutamate (R13097, EC 5.1.1.25). Catalysed by L-Ala-D/L-Glu epimerase / N-acetyl-D-glutamate racemase: JNX03_11780.
* L-Glutamate <=> D-Glutamate (R00260, EC 5.1.1.3). Catalysed by glutamate racemase: murI (JNX03_05865).
* L-Serine <=> D-Serine (R00589, EC 5.1.1.10). Catalysed by amino-acid racemase: alr.
* L-Ornithine <=> D-Ornithine (R00672, EC 5.1.1.10, 5.1.1.12). Catalysed by ornithine racemase: JNX03_17470; amino-acid racemase: alr.
* D-Phenylalanine <=> Phenylpyruvate. D-Phenylalanine + 2-Oxoglutarate <=> Phenylpyruvate + D-Glutamate (R01582, EC 2.6.1.21). Catalysed by D-alanine transaminase: JNX03_11775.
* L-Cysteine <=> D-Cysteine (R00903, EC 5.1.1.10). Catalysed by amino-acid racemase: alr.
* LL-2,6-Diaminoheptanedioate <=> meso-2,6-Diaminoheptanedioate (R02735, EC 5.1.1.7). Catalysed by diaminopimelate epimerase: JNX03_12720.
* meso-2,6-Diaminoheptanedioate => L-Lysine. meso-2,6-Diaminoheptanedioate <=> L-Lysine + CO2 (R00451, EC 4.1.1.20). Catalysed by diaminopimelate decarboxylase: lysA (JNX03_17945).
* L-Lysine <=> D-Lysine (R00460, EC 5.1.1.10). Catalysed by amino-acid racemase: alr.
* D-Lysine => 6-Amino-2-oxohexanoate. D-Lysine + 2-Oxo acid <=> 6-Amino-2-oxohexanoate + D-Amino acid (R02851, EC 2.6.1.21). Catalysed by D-alanine transaminase: JNX03_11775.
